Organism: Spirodela polyrhiza
Source: MapMan bin assignment (MapMan store resource 545)

Genes assigned to this bin (2):
- spipo21g0022400
- spipo21g0033700

MapMan bin: Cell division > cytokinesis > phragmoplast disassembly > NACK-PQR signalling pathway > MAPK-kinase (NQK/ANQ)
Identifier: 13.4.4.1.3
Parent bin: Cell division > cytokinesis > phragmoplast disassembly > NACK-PQR signalling pathway
